Molybdopterin biosynthesis in Colletotrichum tanaceti

Class: Cofactor biosynthesis. Proteins placed by automatic annotation (unreviewed entries).

Member: molybdopterin synthase (EC 2.8.1.12). Genes: cnxH (CTA1_13179, A0A4U6XAG8)
  2 [molybdopterin-synthase sulfur-carrier protein]-C-terminal-Gly-aminoethanethioate + cyclic pyranopterin phosphate + H2O = molybdopterin + 2 [molybdopterin-synthase sulfur-carrier protein]-C-terminal Gly-Gly + 2 H(+) [RHEA:26333]
Member: molybdopterin molybdotransferase (EC 2.10.1.1); molybdopterin adenylyltransferase (EC 2.7.7.75). Genes: GPHN (CTA1_8099, A0A4U6XI01)
  adenylyl-molybdopterin + molybdate = Mo-molybdopterin + AMP + H(+) [RHEA:35047]
  molybdopterin + ATP + H(+) = adenylyl-molybdopterin + diphosphate [RHEA:31331]
Member: molybdopterin-synthase adenylyltransferase (EC 2.7.7.80); molybdopterin synthase sulfurtransferase (EC 2.8.1.11). Genes: UBA4 (CTA1_13307, A0A4U6XI53)
  [molybdopterin-synthase sulfur-carrier protein]-C-terminal Gly-Gly + ATP + H(+) = [molybdopterin-synthase sulfur-carrier protein]-C-terminal Gly-Gly-AMP + diphosphate [RHEA:43616]
  [molybdopterin-synthase sulfur-carrier protein]-C-terminal Gly-Gly-AMP + S-sulfanyl-L-cysteinyl-[cysteine desulfurase] + AH2 = [molybdopterin-synthase sulfur-carrier protein]-C-terminal-Gly-aminoethanethioate + L-cysteinyl-[cysteine desulfurase] + A + AMP + 2 H(+) [RHEA:48612]
Member: cyclic pyranopterin monophosphate synthase (EC 4.6.1.17); GTP 3',8-cyclase (EC 4.1.99.22). Genes: MOCS1 (CTA1_6080, A0A4U6X4B3)
  (8S)-3',8-cyclo-7,8-dihydroguanosine 5'-triphosphate = cyclic pyranopterin phosphate + diphosphate [RHEA:49580]
  GTP + AH2 + S-adenosyl-L-methionine = (8S)-3',8-cyclo-7,8-dihydroguanosine 5'-triphosphate + 5'-deoxyadenosine + L-methionine + A + H(+) [RHEA:49576]
Other members. Genes: cnxG (CTA1_5647, A0A4U6X786)
